CTP biosynthesis via salvage pathway in Brevibacterium rongguiense

Class: Pyrimidine metabolism. Proteins placed by automatic annotation (unreviewed entries).

Sub-pathway: CTP from cytidine
Step 1 of 3: uridine/cytidine kinase (EC 2.7.1.48). Genes: GSY69_07895 (A0A6N9H781)
  uridine + ATP = UMP + ADP + H(+) [RHEA:16825]
  cytidine + ATP = CMP + ADP + H(+) [RHEA:24674]
